MapMan bin: Protein modification > glycosylation > N-linked glycosylation > dolichol-phosphate-linked oligosaccharide precursor assembly > ALG13-ALG14 UDP-N-acetylglucosamine transferase heterodimer > catalytic component ALG13
Species: Chara braunii
Database: MapMan bin assignment (PLAZA 5.0)
Identifier: 18.1.1.4.2.1
Parent bin: Protein modification > glycosylation > N-linked glycosylation > dolichol-phosphate-linked oligosaccharide precursor assembly > ALG13-ALG14 UDP-N-acetylglucosamine transferase heterodimer

Genes assigned to this bin (1):
- CBR_g24390
